Organism: Parasedimentitalea huanghaiensis. Proteins placed by automatic annotation (unreviewed entries).

Sub-pathway: CO(2) and NH(3) from urea (urease route)
Step 1 of 1: urease (EC 3.5.1.5). Genes: ureC (GO984_17635, A0A6L6WJJ9), ureA (GO984_17625, A0A6L6WKF5), ureB (GO984_17630, A0A6L6WKX1)
  urea + 2 H2O + H(+) = hydrogencarbonate + 2 NH4(+) [RHEA:20557]

Pathway: urea degradation (nitrogen metabolism) in Parasedimentitalea huanghaiensis.
